Organism: Gottfriedia acidiceleris LH14, genome GCF_023115465.1 (Bacilli); 17 of 23 orthologous groups of one pathway present.

- AroGA, 3-deoxy-D-arabino-heptulosonate 7-phosphate (DAHP) synthase (COG2876; EC 2.5.1.54): MY490_RS04275 (WP_248268130.1, 356 aa), MY490_RS05720 (WP_248268359.1, 361 aa)
  D-erythrose 4-phosphate + phosphoenolpyruvate + H2O = 7-phospho-2-dehydro-3-deoxy-D-arabino-heptonate + phosphate
- AroB, 3-dehydroquinate synthetase (COG0337; EC 4.2.3.4): MY490_RS09095 (WP_248268901.1, 361 aa)
  7-phospho-2-dehydro-3-deoxy-D-arabino-heptonate = 3-dehydroquinate + phosphate
- AroQ, 3-dehydroquinate dehydratase (COG0757; EC 4.2.1.10): MY490_RS07755 (WP_248268697.1, 152 aa)
  3-dehydroquinate = 3-dehydroshikimate + H2O
- AroE, Shikimate 5-dehydrogenase (COG0169; EC 1.1.1.25): MY490_RS05785 (WP_248268370.1, 278 aa)
  shikimate + NADP(+) = 3-dehydroshikimate + NADPH + H(+)
- AroK, Shikimate kinase (COG0703; EC 2.7.1.71): MY490_RS07605 (WP_248268676.1, 174 aa)
  shikimate + ATP = 3-phosphoshikimate + ADP + H(+)
- AroA, 5-enolpyruvylshikimate-3-phosphate synthase (COG0128; EC 2.5.1.19): MY490_RS09100 (WP_248268902.1, 427 aa)
  3-phosphoshikimate + phosphoenolpyruvate = 5-O-(1-carboxyvinyl)-3-phosphoshikimate + phosphate
- AroC, Chorismate synthase (COG0082; EC 4.2.3.5): MY490_RS09090 (WP_248268900.1, 389 aa)
  5-O-(1-carboxyvinyl)-3-phosphoshikimate = chorismate + phosphate
- PheA, Chorismate mutase (COG1605; EC 5.4.99.5): MY490_RS04275 (WP_248268130.1, 356 aa), MY490_RS05720 (WP_248268359.1, 361 aa)
  chorismate = prephenate
- PheA2, Prephenate dehydratase (COG0077; EC 4.2.1.51): MY490_RS02165 (WP_248267787.1, 282 aa)
  prephenate + H(+) = 3-phenylpyruvate + CO2 + H2O
- TyrA, Prephenate dehydrogenase (COG0287; EC 1.3.1.12): MY490_RS05725 (WP_248268360.1, 366 aa)
  prephenate + NAD(+) = 3-(4-hydroxyphenyl)pyruvate + CO2 + NADH
- TrpE, Anthranilate/para-aminobenzoate synthases component I (COG0147): MY490_RS00425 (WP_248267579.1, 476 aa), MY490_RS20570 (WP_248269443.1, 456 aa)
- PabA, Anthranilate/para-aminobenzoate synthase component II (glutamine amidotransferase) (COG0512): MY490_RS00430 (WP_248267580.1, 195 aa), MY490_RS20565 (WP_248267313.1, 203 aa)
- TrpD, Anthranilate phosphoribosyltransferase glycosyltransferase domain (COG0547; EC 2.4.2.18): MY490_RS20560 (WP_248267312.1, 342 aa)
  N-(5-phospho-beta-D-ribosyl)anthranilate + diphosphate = 5-phospho-alpha-D-ribose 1-diphosphate + anthranilate
- TrpF, Phosphoribosylanthranilate isomerase (COG0135; EC 5.3.1.24): MY490_RS20550 (WP_248267310.1, 201 aa)
  N-(5-phospho-beta-D-ribosyl)anthranilate = 1-(2-carboxyphenylamino)-1-deoxy-D-ribulose 5-phosphate
- TrpC, Indole-3-glycerol phosphate synthase (COG0134; EC 4.1.1.48): MY490_RS20555 (WP_248267311.1, 262 aa)
  1-(2-carboxyphenylamino)-1-deoxy-D-ribulose 5-phosphate + H(+) = (1S,2R)-1-C-(indol-3-yl)glycerol 3-phosphate + CO2 + H2O
- TrpA, Tryptophan synthase alpha chain (COG0159; EC 4.2.1.20): MY490_RS20540 (WP_248267308.1, 263 aa)
  (1S,2R)-1-C-(indol-3-yl)glycerol 3-phosphate + L-serine = D-glyceraldehyde 3-phosphate + L-tryptophan + H2O
- TrpB, Tryptophan synthase beta chain (COG0133; EC 4.2.1.20): MY490_RS20545 (WP_248267309.1, 399 aa)
  (1S,2R)-1-C-(indol-3-yl)glycerol 3-phosphate + L-serine = D-glyceraldehyde 3-phosphate + L-tryptophan + H2O
Not found in this genome: AroG1 (COG0722), AroG2 (COG3200), AroD (COG0710), AroK2 (COG1685), AroH (COG4401), TrpB2 (COG1350)

Pathway or system: Aromatic amino acid biosynthesis.
